Pathway: Glycolysis / Gluconeogenesis - Mycolicibacterium insubricum
KEGG pathway mij00010
Organism: Mycolicibacterium insubricum (Prokaryotes > Bacteria > Actinomycetota > Mycolicibacterium)
The steps and any description are KEGG's general ones. This genome's genes are matched to them by orthology.
Class: Metabolism > Carbohydrate metabolism

Glycolysis is the process of converting glucose into pyruvate and generating small amounts of ATP (energy) and NADH (reducing power). It is a central pathway that produces important precursor metabolites: six-carbon compounds of glucose-6P and fructose-6P and three-carbon compounds of glycerone-P, glyceraldehyde-3P, glycerate-3P, phosphoenolpyruvate, and pyruvate. Acetyl-CoA, another important precursor metabolite, is produced by oxidative decarboxylation of pyruvate. When the enzyme genes of this pathway are examined in completely sequenced genomes, the reaction steps of three-carbon compounds from glycerone-P to pyruvate form a conserved core module, which is found in almost all organisms and which sometimes contains operon structures in bacterial genomes. Gluconeogenesis is a synthesis pathway of glucose from noncarbohydrate precursors. It is essentially a reversal of glycolysis with minor variations of alternative paths.

Glycolysis (Embden-Meyerhof pathway), glucose => pyruvate (module M00001, complete in this genome)
Step 1: alpha-D-Glucose => alpha-D-Glucose 6-phosphate. Polyphosphate + alpha-D-Glucose <=> Polyphosphate + alpha-D-Glucose 6-phosphate (R02189, EC 2.7.1.63). Catalysed by polyphosphate glucokinase: MINS_22630.
Step 2: alpha-D-Glucose 6-phosphate <=> D-Fructose 6-phosphate (R13199, EC 5.3.1.9). Catalysed by glucose-6-phosphate isomerase: pgi (MINS_40090).
Step 3: D-Fructose 6-phosphate => D-Fructose 1,6-bisphosphate. ATP + D-Fructose 6-phosphate <=> ADP + D-Fructose 1,6-bisphosphate (R00756, EC 2.7.1.11). Catalysed by 6-phosphofructokinase 1: MINS_26650.
Step 4: D-Fructose 1,6-bisphosphate <=> Glycerone phosphate + D-Glyceraldehyde 3-phosphate (R01068, EC 4.1.2.13). Catalysed by fructose-bisphosphate aldolase, class II: fbaA (MINS_09870).
Step 5: Glycerone phosphate <=> D-Glyceraldehyde 3-phosphate. D-Glyceraldehyde 3-phosphate <=> Glycerone phosphate (R01015, EC 5.3.1.1). Catalysed by triosephosphate isomerase (TIM): tpiA (MINS_24190).
Step 6: D-Glyceraldehyde 3-phosphate <=> 3-Phospho-D-glyceroyl phosphate. D-Glyceraldehyde 3-phosphate + Orthophosphate + NAD+ <=> 3-Phospho-D-glyceroyl phosphate + NADH + H+ (R01061, EC 1.2.1.12). Catalysed by glyceraldehyde 3-phosphate dehydrogenase (phosphorylating): MINS_24170.
Step 7: 3-Phospho-D-glyceroyl phosphate <=> 3-Phospho-D-glycerate. ATP + 3-Phospho-D-glycerate <=> ADP + 3-Phospho-D-glyceroyl phosphate (R01512, EC 2.7.2.3). Catalysed by phosphoglycerate kinase: pgk (MINS_24180).
Step 8: 3-Phospho-D-glycerate <=> 2-Phospho-D-glycerate. 2-Phospho-D-glycerate <=> 3-Phospho-D-glycerate (R01518, EC 5.4.2.11). Catalysed by 2,3-bisphosphoglycerate-dependent phosphoglycerate mutase: gpmA (MINS_11140).
Step 9: 2-Phospho-D-glycerate <=> Phosphoenolpyruvate. 2-Phospho-D-glycerate <=> Phosphoenolpyruvate + H2O (R00658, EC 4.2.1.11). Catalysed by enolase 1/2/3: eno (MINS_39160).
Step 10: Phosphoenolpyruvate => Pyruvate. ATP + Pyruvate <=> ADP + Phosphoenolpyruvate (R00200, EC 2.7.1.40). Catalysed by pyruvate kinase: pyk (MINS_25360).

Gluconeogenesis, oxaloacetate => fructose-6P (module M00003, complete in this genome)
Step 1: Oxaloacetate => Phosphoenolpyruvate. GTP + Oxaloacetate <=> GDP + Phosphoenolpyruvate + CO2 (R00431, EC 4.1.1.32). Catalysed by phosphoenolpyruvate carboxykinase (GTP): pckG (MINS_08160). Alternatively: ITP + Oxaloacetate <=> IDP + Phosphoenolpyruvate + CO2 (R00726, EC 4.1.1.32). Catalysed by phosphoenolpyruvate carboxykinase (GTP): pckG.
Step 2: Phosphoenolpyruvate <=> 2-Phospho-D-glycerate. Reaction R00658 (eno), as in step 9 of module M00001.
Step 3: 2-Phospho-D-glycerate <=> 3-Phospho-D-glycerate. Reaction R01518 (gpmA), as in step 8 of module M00001.
Step 4: 3-Phospho-D-glycerate <=> 3-Phospho-D-glyceroyl phosphate. Reaction R01512 (pgk), as in step 7 of module M00001.
Step 5: 3-Phospho-D-glyceroyl phosphate <=> D-Glyceraldehyde 3-phosphate. Reaction R01061 (MINS_24170), as in step 6 of module M00001.
Step 6: D-Glyceraldehyde 3-phosphate <=> Glycerone phosphate. Reaction R01015 (tpiA), as in step 5 of module M00001.
Step 7: Glycerone phosphate + D-Glyceraldehyde 3-phosphate <=> D-Fructose 1,6-bisphosphate. Reaction R01068 (fbaA), as in step 4 of module M00001.
Step 8: D-Fructose 1,6-bisphosphate => D-Fructose 6-phosphate. D-Fructose 1,6-bisphosphate + H2O <=> D-Fructose 6-phosphate + Orthophosphate (R00762, EC 3.1.3.11). Catalysed by fructose-1,6-bisphosphatase II: glpX (MINS_38480); fructose-bisphosphatase: MINS_16500.

Pyruvate oxidation, pyruvate => acetyl-CoA (module M00307, complete in this genome)
Step 1: Pyruvate + Thiamin diphosphate => 2-(alpha-Hydroxyethyl)thiamine diphosphate. Pyruvate + Thiamin diphosphate <=> 2-(alpha-Hydroxyethyl)thiamine diphosphate + CO2 (R00014, EC 1.2.4.1). Catalysed by pyruvate dehydrogenase E1 component: MINS_17200, aceE (MINS_32300).
Step 2: 2-(alpha-Hydroxyethyl)thiamine diphosphate + Enzyme N6-(lipoyl)lysine <=> [Dihydrolipoyllysine-residue acetyltransferase] S-acetyldihydrolipoyllysine + Thiamin diphosphate (R03270, EC 1.2.4.1). Catalysed by pyruvate dehydrogenase E1 component: MINS_17200, aceE.
Step 3: [Dihydrolipoyllysine-residue acetyltransferase] S-acetyldihydrolipoyllysine <=> Acetyl-CoA + Enzyme N6-(dihydrolipoyl)lysine. Acetyl-CoA + Enzyme N6-(dihydrolipoyl)lysine <=> CoA + [Dihydrolipoyllysine-residue acetyltransferase] S-acetyldihydrolipoyllysine (R02569, EC 2.3.1.12). Catalysed by pyruvate dehydrogenase E2 component (dihydrolipoyllysine-residue acetyltransferase): MINS_31870.
- Alternative to steps 1-3: Pyruvate => Acetyl-CoA. Pyruvate + CoA + NAD+ <=> Acetyl-CoA + CO2 + NADH + H+ (R00209, EC 1.2.1.104). Catalysed by pyruvate dehydrogenase E1 component: MINS_17200, aceE; dihydrolipoyl dehydrogenase: lpdA (MINS_10850); pyruvate dehydrogenase E2 component (dihydrolipoyllysine-residue acetyltransferase): MINS_31870. Alternatively: 2 Reduced ferredoxin + Acetyl-CoA + CO2 + 2 H+ <=> 2 Oxidized ferredoxin + Pyruvate + CoA (R01196, EC 1.2.7.11). Catalysed by 2-oxoglutarate/2-oxoacid ferredoxin oxidoreductase subunit alpha: MINS_33750; 2-oxoglutarate/2-oxoacid ferredoxin oxidoreductase subunit beta: MINS_33740.
Step 4: Enzyme N6-(dihydrolipoyl)lysine <=> Enzyme N6-(lipoyl)lysine. Enzyme N6-(dihydrolipoyl)lysine + NAD+ <=> Enzyme N6-(lipoyl)lysine + NADH + H+ (R07618, EC 1.8.1.4). Catalysed by dihydrolipoyl dehydrogenase: lpdA.

Further reactions
- beta-D-Glucose => beta-D-Glucose 6-phosphate. Polyphosphate + beta-D-Glucose <=> Polyphosphate + beta-D-Glucose 6-phosphate (R02187, EC 2.7.1.63). Catalysed by polyphosphate glucokinase: MINS_22630.
- alpha-D-Glucose 6-phosphate <=> beta-D-Glucose 6-phosphate (R02739, EC 5.3.1.9). Catalysed by glucose-6-phosphate isomerase: pgi.
- alpha-D-Glucose 6-phosphate <=> beta-D-Fructose 6-phosphate (R02740, EC 5.3.1.9). Catalysed by glucose-6-phosphate isomerase: pgi.
- Pyruvate <=> Phosphoenolpyruvate. ATP + Pyruvate + H2O <=> AMP + Phosphoenolpyruvate + Orthophosphate (R00199, EC 2.7.9.2). Catalysed by pyruvate, water dikinase: MINS_15160.
- Acetate => Acetyl-CoA. ATP + Acetate + CoA <=> AMP + Diphosphate + Acetyl-CoA (R00235, EC 6.2.1.1). Catalysed by acetyl-CoA synthetase: MINS_01830.
- Acetaldehyde <=> Acetate. Acetaldehyde + NAD+ + H2O <=> Acetate + NADH + H+ (R00710, EC 1.2.1.3). Catalysed by aldehyde dehydrogenase (NAD+): MINS_07460, MINS_08420, MINS_17570, MINS_18110, aldA_1 (MINS_19460), MINS_27130, aldA_2 (MINS_28740), MINS_35560, MINS_35620, MINS_42100, MINS_42520.
- Acetaldehyde <=> Acetate. Acetaldehyde + NADP+ + H2O <=> Acetate + NADPH + H+ (R00711, EC 1.2.1.-). Catalysed by aldehyde dehydrogenase: MINS_14590.
- (S)-Lactate <=> Pyruvate. (S)-Lactate + NAD+ <=> Pyruvate + NADH + H+ (R00703, EC 1.1.1.27). Catalysed by L-lactate dehydrogenase: ldh (MINS_07660).
- Ethanol <=> Acetaldehyde. Ethanol + NADP+ <=> Acetaldehyde + NADPH + H+ (R00746, EC 1.1.1.2). Catalysed by alcohol dehydrogenase (NADP+): adhC2 (MINS_19270).
- Ethanol <=> Acetaldehyde. Ethanol + NAD+ <=> Acetaldehyde + NADH + H+ (R00754, EC 1.1.1.1). Catalysed by S-(hydroxymethyl)glutathione dehydrogenase / alcohol dehydrogenase: MINS_26960, MINS_42590; alcohol dehydrogenase, propanol-preferring: adhA (MINS_28050).
- D-Glucose 1-phosphate <=> alpha-D-Glucose 6-phosphate (R00959, EC 5.4.2.2). Catalysed by phosphoglucomutase: pgm (MINS_18770).
- D-Glucose => alpha-D-Glucose 6-phosphate. Protein N(pi)-phospho-L-histidine + D-Glucose <=> Protein histidine + alpha-D-Glucose 6-phosphate (R02738, EC 2.7.1.199). Catalysed by sugar PTS system EIIA component: MINS_40430.
- Salicin => Salicin 6-phosphate. Protein N(pi)-phospho-L-histidine + Salicin <=> Protein histidine + Salicin 6-phosphate (R04394, EC 2.7.1.-). Catalysed by sugar PTS system EIIA component: MINS_40430.
- Arbutin => Arbutin 6-phosphate. Protein N(pi)-phospho-L-histidine + Arbutin <=> Protein histidine + Arbutin 6-phosphate (R05132, EC 2.7.1.-). Catalysed by sugar PTS system EIIA component: MINS_40430.

Compounds on the reference map, across all species
Pyruvate; Acetyl-CoA; D-Glucose; Acetate; Oxaloacetate; Thiamin diphosphate; Phosphoenolpyruvate; Acetaldehyde; D-Fructose 6-phosphate; D-Glucose 1-phosphate; Glycerone phosphate; D-Glyceraldehyde 3-phosphate; (S)-Lactate; 3-Phospho-D-glycerate; beta-D-Glucose; 3-Phospho-D-glyceroyl phosphate; alpha-D-Glucose; D-Fructose 1,6-bisphosphate; Ethanol; 2-Phospho-D-glycerate; alpha-D-Glucose 6-phosphate; 2,3-Bisphospho-D-glycerate; beta-D-Glucose 6-phosphate; Salicin; 2-(alpha-Hydroxyethyl)thiamine diphosphate; Arbutin; Arbutin 6-phosphate; Salicin 6-phosphate; Enzyme N6-(lipoyl)lysine; Enzyme N6-(dihydrolipoyl)lysine; [Dihydrolipoyllysine-residue acetyltransferase] S-acetyldihydrolipoyllysine

Modules complete in this genome
- Glycolysis, core module involving three-carbon compounds (M00002)
- Gluconeogenesis, oxaloacetate => fructose-6P (M00003)
- Glycolysis (Embden-Meyerhof pathway), glucose => pyruvate (M00001)
- Pyruvate oxidation, pyruvate => acetyl-CoA (M00307)

Related pathways
- Citrate cycle (TCA cycle); Pentose phosphate pathway; Starch and sucrose metabolism; Pyruvate metabolism; Propanoate metabolism
